Type X secretion system in Actinomadura graeca 32-07

Genome GCF_019175365.1 (Actinomycetota); 1 of 6 orthologous groups present.

- ChiX, Type X secretion system peptidoglycan hydrolase component ChiX (COG6078): AGRA3207_RS20360 (WP_231328637.1, 249 aa)
Not found in this genome: ChiW (COG6077), ChiY (COG6079), ChiZ (COG6080), LydA (COG6081), ZliS (COG3926)
